# Cytoskeleton organisation > microtubular network > microtubule Tubulin heterodimer formation > gamma-Tubulin Ring Complex (gamma-TuRC) > component GCP6

Organism: Tarenaya hassleriana
Source: MapMan bin assignment (PLAZA 5.0)

Genes assigned to this bin (1):
- THA.LOC104815063

Identifier: 20.1.2.1.6
Parent bin: Cytoskeleton organisation > microtubular network > microtubule Tubulin heterodimer formation > gamma-Tubulin Ring Complex (gamma-TuRC)
